Mitochondrial fatty acid beta-oxidation in Glossina pallidipes

Class: Lipid metabolism. Proteins placed by automatic annotation (unreviewed entries).

Member: medium-chain acyl-CoA dehydrogenase (EC 1.3.8.7). Genes: GPAI009790 (A0A1A9ZBP0)
  a medium-chain 2,3-saturated fatty acyl-CoA + oxidized [electron-transfer flavoprotein] + H(+) = a medium-chain (2E)-enoyl-CoA + reduced [electron-transfer flavoprotein] [RHEA:14477]
